Lipid metabolism > lipid degradation > phospholipase activities > phospholipase A2 activities > phospholipase A2 (pPLA2-III)
Secale cereale, MapMan bin assignment (PLAZA 5.0)

Identifier: 5.7.2.2.4
Parent bin: Lipid metabolism > lipid degradation > phospholipase activities > phospholipase A2 activities

Genes assigned to this bin (8):
GWHGASIY028114, GWHGASIY024442, GWHGASIY040868, GWHGASIY038408, GWHGASIY026674, GWHGASIY028708, GWHGASIY024423, GWHGASIY028710
